# Protein biosynthesis > organelle machinery > translation termination > peptide chain release factor (PrfB)

Organism: Cardamine hirsuta
Source: MapMan bin assignment (PLAZA 5.0)

Genes assigned to this bin (3):
- CARHR055350
- CARHR167390
- CARHR216570

Identifier: 17.7.5.2
Parent bin: Protein biosynthesis > organelle machinery > translation termination
